One subsystem of Gut microbiome atlas model msp_1302, a genome-scale metabolic model of unclassified Clostridiales 5 (metagenomic species pangenome msp_1302): 16 reactions.
The model file names no subsystems; reactions are grouped by the subsystem or pathway that their identifiers have in BiGG, VMH, KEGG or MetaCyc, so a group may be only a fragment of its pathway.

- ATP + L-Aspartate + H+ ⇌ ADP + 4-Phospho-L-aspartate in the cytosol. ATP:L-aspartate 4-phosphotransferase (EC 2.7.2.4), no gene assigned.
- NADP + Phosphate + L-Aspartate4-semialdehyde ⇌ NADPH + 4-Phospho-L-aspartate in the cytosol. L-Aspartate-4-semialdehyde:NADP+ oxidoreductase (phosphorylating) (EC 1.2.1.11), no gene assigned.
- H2O + phosphoserine → Phosphate + L-Serine + H+ in the cytosol. L-O-Phosphoserine phosphohydrolase (EC 3.1.3.3), no gene assigned.
- L-Serine → NH3 + Pyruvate in the cytosol. L-serine ammonia-lyase (EC 4.2.1.13, 4.3.1.15, 4.3.1.17, 4.3.1.19), no gene assigned.
- L-Serine + Indoleglycerol phosphate → H2O + L-Tryptophan + Glyceraldehyde3-phosphate in the cytosol. L-Serine hydro-lyase (adding indoleglycerol-phosphate) (EC 4.2.1.20), no gene assigned.
- H2O + Cystathionine ⇌ NH3 + L-Cysteine + 2-Oxobutyrate in the cytosol. L-Cystathionine Lysteine-lyase (deaminating) (EC 4.4.1.1), no gene assigned.
- ATP + L-Homoserine → ADP + O-Phospho-L-homoserine in the cytosol. ATP:L-homoserine O-phosphotransferase (EC 2.7.1.39), no gene assigned.
- H2O + O-Phospho-L-homoserine → Phosphate + H+ + L-Threonine in the cytosol. O-Phospho-L-homoserine phospho-lyase (adding water) (EC 4.2.3.1, 4.2.99.2), no gene assigned.
- 2-Oxoglutarate + phosphoserine ⇌ L-Glutamate + 3-Phosphonooxypyruvate in the cytosol. 3-Phosphoserine:2-oxoglutarate aminotransferase (EC 2.6.1.52), no gene assigned.
- 2-Oxoglutarate + Glycine ⇌ L-Glutamate + Glyoxalate in the cytosol. Glycine:2-oxoglutarate aminotransferase (EC 2.6.1.4), no gene assigned.
- NADH + H+ + 3-Phosphonooxypyruvate → NAD + 3-Phosphoglycerate in the cytosol. 3-Phospho-D-glycerate:NAD+ 2-oxidoreductase (EC 1.1.1.95), no gene assigned.
- L-Allothreonine → Glycine + Acetaldehyde in the cytosol. L-Allothreonine acetaldehyde-lyase (EC 4.1.2.5), no gene assigned.
- Glycine + Acetaldehyde → L-Threonine in the cytosol. L-Threonine acetaldehyde-lyase (EC 4.1.2.5), no gene assigned.
- Glycine + H+ + Lipoylprotein → CO2 + S-Aminomethyldihydrolipoylprotein in the cytosol. glycine:lipoylprotein oxidoreductase (decarboxylating and (EC 1.4.4.2), no gene assigned.
- Tetrahydrofolate + S-Aminomethyldihydrolipoylprotein ⇌ NH3 + 5-10-Methylenetetrahydrofolate + Dihydrolipolprotein in the cytosol. S-aminomethyldihydrolipoylprotein:(6S)-tetrahydrofolate (EC 2.1.2.10), no gene assigned.
- NAD + Dihydrolipolprotein ⇌ NADH + H+ + Lipoylprotein in the cytosol. dihydrolipoylprotein:NAD+ oxidoreductase (EC 1.8.1.4), no gene assigned.

Subsystem: Glycine, serine and threonine metabolism